Carnitine biosynthesis in Colius striatus

Class: Amine and polyamine biosynthesis. Proteins placed by automatic annotation (unreviewed entries).

Member: gamma-butyrobetaine dioxygenase (EC 1.14.11.1). Genes: N325_09927 (A0A091KYI1)
  4-(trimethylamino)butanoate + 2-oxoglutarate + O2 = carnitine + succinate + CO2 [RHEA:24028]
